Fatty acid biosynthesis in Prauserella isguenensis

Class: Lipid metabolism. Proteins placed by automatic annotation (unreviewed entries).

Member: beta-ketoacyl-[acyl-carrier-protein] synthase III (EC 2.3.1.180). Genes: fabH (FHS23_000422, A0A839RY14), fabH (FHS23_003036, A0A839S5R2)
  malonyl-[ACP] + acetyl-CoA + H(+) = 3-oxobutanoyl-[ACP] + CO2 + CoA [RHEA:12080]
Member: beta-ketoacyl-[acyl-carrier-protein] synthase I (EC 2.3.1.41); beta-ketoacyl-[acyl-carrier-protein] synthase II (EC 2.3.1.179). Genes: FHS23_003038 (A0A839S5K8)
  a fatty acyl-[ACP] + malonyl-[ACP] + H(+) = a 3-oxoacyl-[ACP] + holo-[ACP] + CO2 [RHEA:22836]
  (9Z)-hexadecenoyl-[ACP] + malonyl-[ACP] + H(+) = 3-oxo-(11Z)-octadecenoyl-[ACP] + holo-[ACP] + CO2 [RHEA:55040]
Other members. Genes: acpP (FHS23_003037, A0A839S2J7), FHS23_002679 (A0A839S3N2)
